(R)-pantothenate biosynthesis in Mesorhizobium sanjuanii

Class: Cofactor biosynthesis. Proteins placed by automatic annotation (unreviewed entries).

Sub-pathway: (R)-pantoate from 3-methyl-2-oxobutanoate
Step 1 of 2: 3-methyl-2-oxobutanoate hydroxymethyltransferase (EC 2.1.2.11). Genes: panB (CN311_27000, A0A2A6F8G4)
  (6R)-5,10-methylene-5,6,7,8-tetrahydrofolate + 3-methyl-2-oxobutanoate + H2O = 2-dehydropantoate + (6S)-5,6,7,8-tetrahydrofolate [RHEA:11824]
Step 2 of 2: 2-dehydropantoate 2-reductase (EC 1.1.1.169). Genes: CN311_21705 (A0A2A6FAS2), CN311_02410 (A0A2A6FLQ8), CN311_00990 (A0A2A6FLV6)
  (R)-pantoate + NADP(+) = 2-dehydropantoate + NADPH + H(+) [RHEA:16233]

Sub-pathway: beta-alanine from L-aspartate
Step 1 of 1: aspartate 1-decarboxylase (EC 4.1.1.11). Genes: panD (CN311_27055, A0A2A6F8J9)
  L-aspartate + H(+) = beta-alanine + CO2 [RHEA:19497]

Sub-pathway: (R)-pantothenate from (R)-pantoate and beta-alanine
Step 1 of 1: pantoate--beta-alanine ligase (AMP-forming) (EC 6.3.2.1). Genes: panC (CN311_30910, A0A2A6F6A4)
  (R)-pantoate + beta-alanine + ATP = (R)-pantothenate + AMP + diphosphate + H(+) [RHEA:10912]
